L-lysine biosynthesis via DAP pathway in Propioniciclava flava

Class: Amino-acid biosynthesis. Proteins placed by automatic annotation (unreviewed entries).

Sub-pathway: (S)-tetrahydrodipicolinate from L-aspartate
Step 1 of 4: aspartate kinase (EC 2.7.2.4). Genes: C1706_02730 (A0A4Q2EKX3)
  L-aspartate + ATP = 4-phospho-L-aspartate + ADP [RHEA:23776]
Step 2 of 4: aspartate-semialdehyde dehydrogenase (EC 1.2.1.11). Genes: asd (C1706_03215, A0A4Q2EH77)
  L-aspartate 4-semialdehyde + phosphate + NADP(+) = 4-phospho-L-aspartate + NADPH + H(+) [RHEA:24284]
Step 3 of 4: 4-hydroxy-tetrahydrodipicolinate synthase (EC 4.3.3.7). Genes: dapA (C1706_06815, A0A4V1Q7E1)
  L-aspartate 4-semialdehyde + pyruvate = (2S,4S)-4-hydroxy-2,3,4,5-tetrahydrodipicolinate + H2O + H(+) [RHEA:34171]
Step 4 of 4: 4-hydroxy-tetrahydrodipicolinate reductase (EC 1.17.1.8). Genes: dapB (C1706_08855, A0A4Q2EFX3)
  (S)-2,3,4,5-tetrahydrodipicolinate + NADP(+) + H2O = (2S,4S)-4-hydroxy-2,3,4,5-tetrahydrodipicolinate + NADPH + H(+) [RHEA:35331]
  (S)-2,3,4,5-tetrahydrodipicolinate + NAD(+) + H2O = (2S,4S)-4-hydroxy-2,3,4,5-tetrahydrodipicolinate + NADH + H(+) [RHEA:35323]

Sub-pathway: LL-2,6-diaminopimelate from (S)-tetrahydrodipicolinate (succinylase route)
Step 1 of 3: 2,3,4,5-tetrahydropyridine-2,6-dicarboxylate N-succinyltransferase (EC 2.3.1.117). Genes: dapD (C1706_06750, A0A4V1Q7E0)
  (S)-2,3,4,5-tetrahydrodipicolinate + succinyl-CoA + H2O = (S)-2-succinylamino-6-oxoheptanedioate + CoA [RHEA:17325]

Sub-pathway: DL-2,6-diaminopimelate from LL-2,6-diaminopimelate
Step 1 of 1: diaminopimelate epimerase (EC 5.1.1.7). Genes: dapF (C1706_00970, A0A4Q2EKS8)
  (2S,6S)-2,6-diaminopimelate = meso-2,6-diaminopimelate [RHEA:15393]

Sub-pathway: L-lysine from DL-2,6-diaminopimelate
Step 1 of 1: diaminopimelate decarboxylase (EC 4.1.1.20). Genes: lysA (C1706_00555, A0A4Q2ELK8)
  meso-2,6-diaminopimelate + H(+) = L-lysine + CO2 [RHEA:15101]
